Biosynthesis of various other secondary metabolites - Ralstonia pseudosolanacearum GMI1000
KEGG pathway rso00997
Organism: Ralstonia pseudosolanacearum GMI1000 (Prokaryotes > Bacteria > Betaproteobacteria > Ralstonia)
The steps and any description are KEGG's general ones. This genome's genes are matched to them by orthology.
Class: Metabolism > Biosynthesis of other secondary metabolites

## Reactions
  O-Phospho-L-serine => N-[(2S)-2-Amino-2-carboxyethyl]-L-glutamate. O-Phospho-L-serine + L-Glutamate <=> N-[(2S)-2-Amino-2-carboxyethyl]-L-glutamate + Orthophosphate (R11705, EC 2.5.1.140). Catalysed by N-(2-amino-2-carboxyethyl)-L-glutamate synthase: RSp0417.
  N-[(2S)-2-Amino-2-carboxyethyl]-L-glutamate => L-2,3-Diaminopropanoate. N-[(2S)-2-Amino-2-carboxyethyl]-L-glutamate + NAD+ + H2O <=> 2-Oxoglutarate + L-2,3-Diaminopropanoate + NADH + H+ (R11655, EC 1.5.1.51). Catalysed by N-[(2S)-2-amino-2-carboxyethyl]-L-glutamate dehydrogenase: RSp0418.
  L-2,3-Diaminopropanoate => 2-[(L-Alanin-3-ylcarbamoyl)methyl]-2-hydroxybutanedioate. ATP + L-2,3-Diaminopropanoate + Citrate <=> AMP + Diphosphate + 2-[(L-Alanin-3-ylcarbamoyl)methyl]-2-hydroxybutanedioate (R12308, EC 6.3.2.54). Catalysed by L-2,3-diaminopropanoate---citrate ligase: RSp0421.
  2-[(L-Alanin-3-ylcarbamoyl)methyl]-2-hydroxybutanedioate => 2-[(2-Aminoethylcarbamoyl)methyl]-2-hydroxybutanedioate. 2-[(L-Alanin-3-ylcarbamoyl)methyl]-2-hydroxybutanedioate <=> 2-[(2-Aminoethylcarbamoyl)methyl]-2-hydroxybutanedioate + CO2 (R12309, EC 4.1.1.117). Catalysed by 2-[(L-alanin-3-ylcarbamoyl)methyl]-2-hydroxybutanedioate decarboxylase: ssd (RSp0424).
  2-[(2-Aminoethylcarbamoyl)methyl]-2-hydroxybutanedioate => 2-[(L-Alanin-3-ylcarbamoyl)methyl]-3-(2-aminoethylcarbamoyl)-2-hydroxypropanoate. ATP + 2-[(2-Aminoethylcarbamoyl)methyl]-2-hydroxybutanedioate + L-2,3-Diaminopropanoate <=> AMP + Diphosphate + 2-[(L-Alanin-3-ylcarbamoyl)methyl]-3-(2-aminoethylcarbamoyl)-2-hydroxypropanoate (R12311, EC 6.3.2.55). Catalysed by 2-[(L-alanin-3-ylcarbamoyl)methyl]-3-(2-aminoethylcarbamoyl)-2-hydroxypropanoate/diaminobutyryl-citryl-ethanolamine synthase: RSp0422.
  2-[(L-Alanin-3-ylcarbamoyl)methyl]-3-(2-aminoethylcarbamoyl)-2-hydroxypropanoate => Staphyloferrin B. ATP + 2-[(L-Alanin-3-ylcarbamoyl)methyl]-3-(2-aminoethylcarbamoyl)-2-hydroxypropanoate + 2-Oxoglutarate <=> AMP + Diphosphate + Staphyloferrin B (R12312, EC 6.3.2.56). Catalysed by staphyloferrin B/achromobactin synthase: RSp0419.
